Organism: Deferribacter desulfuricans SSM1, genome GCF_000010985.1 (Deferribacterota); 1 of 3 orthologous groups of one pathway present.

- ThrC, Threonine synthase (COG0498; EC 4.2.3.1): DEFDS_RS00460 (WP_013006850.1, 464 aa)
  O-phospho-L-homoserine + H2O = L-threonine + phosphate
Not found in this genome: ThrB (COG0083), SrkA (COG2334)

Pathway or system: Threonine biosynthesis.
